# Phytohormone action > gibberellin > perception and signal transduction > signal transducer (DELLA)

Organism: Oryza sativa ssp. japonica
Source: MapMan bin assignment (PLAZA 5.0)

Genes assigned to this bin (3):
- LOC4325922 (DELLA protein SLN1)
- LOC4333860 (DELLA protein SLR1-like)
- LOC4339687 (protein SLENDER RICE1-LIKE 2-like)

Identifier: 11.6.2.2
Parent bin: Phytohormone action > gibberellin > perception and signal transduction
